S-adenosyl-L-methionine biosynthesis in Kribbella jejuensis

Class: Amino-acid biosynthesis. Proteins placed by automatic annotation (unreviewed entries).

Sub-pathway: S-adenosyl-L-methionine from L-methionine
Step 1 of 1: methionine adenosyltransferase (EC 2.5.1.6). Genes: metK (FB475_0030, A0A542EKW2)
  L-methionine + ATP + H2O = S-adenosyl-L-methionine + phosphate + diphosphate [RHEA:21080]
